# Pyruvate metabolism - Sphingomonas lacunae
KEGG pathway slan00620
Organism: Sphingomonas lacunae (Prokaryotes > Bacteria > Alphaproteobacteria > Sphingomonas)
Genes are placed on KEGG's reference pathway by orthology. The organism may not use every step.
Class: Metabolism > Carbohydrate metabolism

Pyruvate oxidation, pyruvate => acetyl-CoA (module M00307, complete in this genome):
1) Pyruvate + Thiamin diphosphate => 2-(alpha-Hydroxyethyl)thiamine diphosphate. Pyruvate + Thiamin diphosphate <=> 2-(alpha-Hydroxyethyl)thiamine diphosphate + CO2 (R00014, EC 1.2.4.1). Catalysed by pyruvate dehydrogenase E1 component subunit alpha: pdhA (GV829_10415); pyruvate dehydrogenase E1 component subunit beta: GV829_10420.
2) 2-(alpha-Hydroxyethyl)thiamine diphosphate + Enzyme N6-(lipoyl)lysine <=> [Dihydrolipoyllysine-residue acetyltransferase] S-acetyldihydrolipoyllysine + Thiamin diphosphate (R03270, EC 1.2.4.1). Catalysed by pyruvate dehydrogenase E1 component subunit alpha: pdhA; pyruvate dehydrogenase E1 component subunit beta: GV829_10420.
3) [Dihydrolipoyllysine-residue acetyltransferase] S-acetyldihydrolipoyllysine <=> Acetyl-CoA + Enzyme N6-(dihydrolipoyl)lysine. Acetyl-CoA + Enzyme N6-(dihydrolipoyl)lysine <=> CoA + [Dihydrolipoyllysine-residue acetyltransferase] S-acetyldihydrolipoyllysine (R02569, EC 2.3.1.12). Catalysed by pyruvate dehydrogenase E2 component (dihydrolipoyllysine-residue acetyltransferase): GV829_12200.
  Alternative to steps 1-3: Pyruvate => Acetyl-CoA. Pyruvate + CoA + NAD+ <=> Acetyl-CoA + CO2 + NADH + H+ (R00209, EC 1.2.1.104). Catalysed by pyruvate dehydrogenase E1 component subunit alpha: pdhA; pyruvate dehydrogenase E1 component subunit beta: GV829_10420; dihydrolipoyl dehydrogenase: lpdA (GV829_12205), lpdA (GV829_01280); pyruvate dehydrogenase E2 component (dihydrolipoyllysine-residue acetyltransferase): GV829_12200. Alternatively: 2 Reduced ferredoxin + Acetyl-CoA + CO2 + 2 H+ <=> 2 Oxidized ferredoxin + Pyruvate + CoA (R01196, EC 1.2.7.11). Catalysed by 2-oxoglutarate/2-oxoacid ferredoxin oxidoreductase subunit alpha: GV829_11870; 2-oxoglutarate/2-oxoacid ferredoxin oxidoreductase subunit beta: GV829_11875.
4) Enzyme N6-(dihydrolipoyl)lysine <=> Enzyme N6-(lipoyl)lysine. Enzyme N6-(dihydrolipoyl)lysine + NAD+ <=> Enzyme N6-(lipoyl)lysine + NADH + H+ (R07618, EC 1.8.1.4). Catalysed by dihydrolipoyl dehydrogenase: lpdA.

CAM (Crassulacean acid metabolism), dark (module M00168, complete in this genome):
1) Phosphoenolpyruvate + CO2 => Oxaloacetate. Orthophosphate + Oxaloacetate <=> H2O + Phosphoenolpyruvate + CO2 (R00345, EC 4.1.1.31). Catalysed by phosphoenolpyruvate carboxylase: GV829_02775.
2) Oxaloacetate <=> (S)-Malate. (S)-Malate + NAD+ <=> Oxaloacetate + NADH + H+ (R00342, EC 1.1.1.37). Catalysed by malate dehydrogenase: mdh (GV829_01300).

CAM (Crassulacean acid metabolism), light (module M00169, complete in this genome):
1) (S)-Malate <=> Pyruvate + CO2. (S)-Malate + NADP+ <=> Pyruvate + CO2 + NADPH + H+ (R00216, EC 1.1.1.40). Catalysed by malate dehydrogenase (oxaloacetate-decarboxylating)(NADP+): GV829_04040.
2) Pyruvate <=> Phosphoenolpyruvate. ATP + Pyruvate + Orthophosphate <=> AMP + Phosphoenolpyruvate + Diphosphate (R00206, EC 2.7.9.1). Catalysed by pyruvate, orthophosphate dikinase: GV829_11235.

Further reactions:
  Phosphoenolpyruvate => Pyruvate. ATP + Pyruvate <=> ADP + Phosphoenolpyruvate (R00200, EC 2.7.1.40). Catalysed by pyruvate kinase: pyk (GV829_00595).
  Acetate <=> Acetyl adenylate. ATP + Acetate <=> Diphosphate + Acetyl adenylate (R00316, EC 6.2.1.1). Catalysed by acetyl-CoA synthetase: acs (GV829_08905).
  Acetyl adenylate <=> Acetyl-CoA. Acetyl adenylate + CoA <=> AMP + Acetyl-CoA (R00236, EC 6.2.1.1). Catalysed by acetyl-CoA synthetase: acs.
  Acetyl-CoA => Acetoacetyl-CoA. 2 Acetyl-CoA <=> CoA + Acetoacetyl-CoA (R00238, EC 2.3.1.9). Catalysed by acetyl-CoA C-acetyltransferase: GV829_07975, GV829_11770, GV829_01920, GV829_02825, GV829_03030, GV829_03055, GV829_03220, GV829_03900.
  Acetyl-CoA => (S)-Malate. (S)-Malate + CoA <=> Acetyl-CoA + H2O + Glyoxylate (R00472, EC 2.3.3.9). Catalysed by malate synthase: GV829_09750.
  Acetyl-CoA => Malonyl-CoA. ATP + Acetyl-CoA + HCO3- <=> ADP + Orthophosphate + Malonyl-CoA (R00742, EC 6.4.1.2). Catalysed by acetyl-CoA carboxylase, biotin carboxylase subunit: accC (GV829_02030); acetyl-CoA carboxylase carboxyl transferase subunit alpha: GV829_08195; acetyl-CoA carboxylase carboxyl transferase subunit beta: GV829_10640; acetyl-CoA carboxylase biotin carboxyl carrier protein: accB (GV829_02025).
  Acetyl-CoA => alpha-Isopropylmalate. alpha-Isopropylmalate + CoA <=> Acetyl-CoA + 3-Methyl-2-oxobutanoic acid + H2O (R01213, EC 2.3.3.13). Catalysed by 2-isopropylmalate synthase: leuA (GV829_12720).
  (R)-Lactate => Pyruvate. (R)-Lactate + 2 Ferricytochrome c <=> Pyruvate + 2 Ferrocytochrome c + 2 H+ (R00197, EC 1.1.2.4). Catalysed by D-lactate dehydrogenase (cytochrome): GV829_06045.
  Oxaloacetate <=> Phosphoenolpyruvate. ATP + Oxaloacetate <=> ADP + Phosphoenolpyruvate + CO2 (R00341, EC 4.1.1.49). Catalysed by phosphoenolpyruvate carboxykinase (ATP): GV829_09505.
  Phosphoenolpyruvate => Pyruvate. Nucleoside triphosphate + Pyruvate <=> NDP + Phosphoenolpyruvate (R02320, EC 2.7.1.40). Catalysed by pyruvate kinase: pyk.
  (S)-Malate <=> Fumarate. (S)-Malate <=> Fumarate + H2O (R01082, EC 4.2.1.2). Catalysed by fumarate hydratase, class I: GV829_05455; fumarate hydratase, class II: fumC (GV829_03860).
  (S)-Lactate => Pyruvate. (S)-Lactate + 2 Ferricytochrome c <=> Pyruvate + 2 Ferrocytochrome c + 2 H+ (R00196, EC 1.1.2.3). Catalysed by L-lactate dehydrogenase (cytochrome): GV829_09050.
  Ethanol <=> Acetaldehyde. Ethanol + NADP+ <=> Acetaldehyde + NADPH + H+ (R00746, EC 1.1.1.2). Catalysed by alcohol dehydrogenase (NADP+): GV829_02215.
  Acetaldehyde <=> Acetyl-CoA. Acetaldehyde + CoA + NAD+ <=> Acetyl-CoA + NADH + H+ (R00228, EC 1.2.1.10). Catalysed by acetaldehyde dehydrogenase: GV829_01850.
  Acetaldehyde <=> Acetate. Acetaldehyde + NAD+ + H2O <=> Acetate + NADH + H+ (R00710, EC 1.2.1.3). Catalysed by aldehyde dehydrogenase (NAD+): GV829_02460, GV829_04740.
  Acetaldehyde <=> Acetate. Acetaldehyde + NADP+ + H2O <=> Acetate + NADPH + H+ (R00711, EC 1.2.1.-). Catalysed by aldehyde dehydrogenase: GV829_03015.
  Ethanol <=> Acetaldehyde. Ethanol + NAD+ <=> Acetaldehyde + NADH + H+ (R00754, EC 1.1.1.1). Catalysed by S-(hydroxymethyl)glutathione dehydrogenase / alcohol dehydrogenase: GV829_12500, GV829_03760.
  (R)-S-Lactoylglutathione => (R)-Lactate. (R)-S-Lactoylglutathione + H2O <=> Glutathione + (R)-Lactate (R01736, EC 3.1.2.6). Catalysed by hydroxyacylglutathione hydrolase: gloB (GV829_02510), GV829_07640.
  (R)-S-Lactoylglutathione <=> Methylglyoxal. (R)-S-Lactoylglutathione <=> Glutathione + Methylglyoxal (R02530, EC 4.4.1.5). Catalysed by lactoylglutathione lyase: GV829_02505.

Modules complete in this genome:
  CAM (Crassulacean acid metabolism), dark (M00168)
  Pyruvate oxidation, pyruvate => acetyl-CoA (M00307)
  CAM (Crassulacean acid metabolism), light (M00169)
